Organism: Hordeum vulgare
Source: MapMan bin assignment (PLAZA 5.0)

Component KNOLLE (1):
Horvu_MOREX_4H01G070100

Component NPSN11 (1):
Horvu_MOREX_7H01G539400

Component SYP71 (2):
Horvu_MOREX_5H01G320400, Horvu_MOREX_1H01G544700

Component VAMP721/VAMP722 (3):
Horvu_MOREX_4H01G429300, Horvu_MOREX_5H01G004600, Horvu_MOREX_5H01G637400

MapMan bin: Cell cycle organisation > cytokinesis > cell-plate formation > SNARE cell-plate vesicle fusion complex
Identifier: 13.4.2.3
Parent bin: Cell cycle organisation > cytokinesis > cell-plate formation
Child terms with annotated genes: Cell cycle organisation > cytokinesis > cell-plate formation > SNARE cell-plate vesicle fusion complex > Qa-SNARE component KNOLLE (1); Cell cycle organisation > cytokinesis > cell-plate formation > SNARE cell-plate vesicle fusion complex > Qb-SNARE component NPSN11 (1); Cell cycle organisation > cytokinesis > cell-plate formation > SNARE cell-plate vesicle fusion complex > Qc-SNARE component SYP71 (2); Cell cycle organisation > cytokinesis > cell-plate formation > SNARE cell-plate vesicle fusion complex > R-SNARE component VAMP721/VAMP722 (3)
